Pathway: Peroxisome - Fusarium oxysporum
KEGG pathway fox04146
Organism: Fusarium oxysporum (Eukaryotes > Fungi > Ascomycetes > Sordariomycetes)
The steps and any description are KEGG's general ones. This genome's genes are matched to them by orthology.
Class: Cellular Processes > Transport and catabolism

[Genes]
  FOXG_05055: isocitrate dehydrogenase [NADP], mitochondrial [K00031; EC 1.1.1.42]
  FOXG_11147: xanthine dehydrogenase [K00106; EC 1.17.1.4, 1.17.3.2]
  FOXG_15354: hypothetical protein [K00106; EC 1.17.1.4, 1.17.3.2]
  FOXG_03887: acyl-CoA oxidase [K00232; EC 1.3.3.6]
  FOXG_06892: hypothetical protein [K00232; EC 1.3.3.6]
  FOXG_06904: hypothetical protein [K00232; EC 1.3.3.6]
  FOXG_12406: hypothetical protein [K00232; EC 1.3.3.6]
  FOXG_14131: hypothetical protein [K00232; EC 1.3.3.6]
  FOXG_16118: hypothetical protein [K00232; EC 1.3.3.6]
  FOXG_16260: hypothetical protein [K00232; EC 1.3.3.6]
  FOXG_16272: hypothetical protein [K00232; EC 1.3.3.6]
  FOXG_04878: hypothetical protein [K00273; EC 1.4.3.3]
  FOXG_08416: D-amino-acid oxidase [K00273; EC 1.4.3.3]
  FOXG_10198: hypothetical protein [K00273; EC 1.4.3.3]
  FOXG_10896: hypothetical protein [K00273; EC 1.4.3.3]
  FOXG_10976: D-amino-acid oxidase [K00273; EC 1.4.3.3]
  FOXG_12043: hypothetical protein [K00273; EC 1.4.3.3]
  FOXG_13789: hypothetical protein [K00273; EC 1.4.3.3]
  FOXG_15614: hypothetical protein [K00273; EC 1.4.3.3]
  FOXG_16070: hypothetical protein [K00273; EC 1.4.3.3]
  FOXG_16965: hypothetical protein [K00273; EC 1.4.3.3]
  FOXG_02425: hypothetical protein [K00306; EC 1.5.3.1, 1.5.3.7]
  FOXG_03260: hypothetical protein [K00306; EC 1.5.3.1, 1.5.3.7]
  FOXG_03800: proline dehydrogenase [K00306; EC 1.5.3.1, 1.5.3.7]
  FOXG_09201: hypothetical protein [K00306; EC 1.5.3.1, 1.5.3.7]
  FOXG_10102: hypothetical protein [K00306; EC 1.5.3.1, 1.5.3.7]
  FOXG_12148: hypothetical protein [K00306; EC 1.5.3.1, 1.5.3.7]
  FOXG_12320: hypothetical protein [K00306; EC 1.5.3.1, 1.5.3.7]
  FOXG_13536: hypothetical protein [K00306; EC 1.5.3.1, 1.5.3.7]
  FOXG_16922: hypothetical protein [K00306; EC 1.5.3.1, 1.5.3.7]
  FOXG_00798: hypothetical protein [K00624; EC 2.3.1.7]
  FOXG_04209: carnitine O-acetyltransferase [K00624; EC 2.3.1.7]
  FOXG_12829: alanine-glyoxylate transaminase\/(R)-3-amino-2-methylpropionate-pyruvate transaminase [K00830; EC 2.6.1.44, 2.6.1.45, 2.6.1.51]
  FOXG_07592: mevalonate kinase [K00869; EC 2.7.1.36]
  FOXG_00955: hydroxymethylglutaryl-CoA lyase [K01640; EC 4.1.3.4]
  FOXG_17352: hydroxymethylglutaryl-CoA lyase [K01640; EC 4.1.3.4]
  FOXG_01627: alpha-methylacyl-CoA racemase [K01796; EC 5.1.99.4]
  FOXG_17364: hypothetical protein [K01796; EC 5.1.99.4]
  FOXG_03354: hypothetical protein [K01897; EC 6.2.1.3]
  FOXG_11294: long-chain acyl-CoA synthetase [K01897; EC 6.2.1.3]
  FOXG_09315: hypothetical protein [K03426; EC 3.6.1.22]
  FOXG_02357: catalase [K03781; EC 1.11.1.6]
  FOXG_02405: catalase-1 [K03781; EC 1.11.1.6]
  FOXG_03915: catalase [K03781; EC 1.11.1.6]
  FOXG_04808: catalase [K03781; EC 1.11.1.6]
  FOXG_08697: catalase [K03781; EC 1.11.1.6]
  FOXG_15294: catalase [K03781; EC 1.11.1.6]
  FOXG_16836: catalase [K03781; EC 1.11.1.6]
  FOXG_01738: Fe-Mn family superoxide dismutase [K04564; EC 1.15.1.1]
  FOXG_04389: Fe-Mn family superoxide dismutase [K04564; EC 1.15.1.1]
  FOXG_13757: Fe-Mn family superoxide dismutase [K04564; EC 1.15.1.1]
  FOXG_03076: superoxide dismutase [K04565; EC 1.15.1.1]
  FOXG_17503: Cu\/Zn superoxide dismutase [K04565; EC 1.15.1.1]
  FOXG_01054: hypothetical protein [K06664; EC 2.3.2.27, 2.3.2.36]
  FOXG_02954: acetyl-CoA acyltransferase [K07513; EC 2.3.1.16]
  FOXG_04827: acetyl-CoA acyltransferase [K07513; EC 2.3.1.16]
  FOXG_06200: acetyl-CoA acyltransferase [K07513; EC 2.3.1.16]
  FOXG_11385: acetyl-CoA acyltransferase [K07513; EC 2.3.1.16]
  FOXG_13516: acetyl-CoA acyltransferase [K07513; EC 2.3.1.16]
  FOXG_08935: hypothetical protein [K08726; EC 3.3.2.10, 3.1.3.76]
  FOXG_10109: hypothetical protein [K08726; EC 3.3.2.10, 3.1.3.76]
  FOXG_13323: hypothetical protein [K08726; EC 3.3.2.10, 3.1.3.76]
  FOXG_14841: hypothetical protein [K08726; EC 3.3.2.10, 3.1.3.76]
  FOXG_19442: hypothetical protein [K08726; EC 3.3.2.10, 3.1.3.76]
  FOXG_22390: hypothetical protein [K08726; EC 3.3.2.10, 3.1.3.76]
  FOXG_12787: sterol carrier protein 2 [K08764; EC 2.3.1.176]
  FOXG_17360: hypothetical protein [K08764; EC 2.3.1.176]
  FOXG_00706: peroxiredoxin (alkyl hydroperoxide reductase subunit C) [K11187; EC 1.11.1.24]
  FOXG_15238: hypothetical protein [K11517; EC 1.1.3.15]
  FOXG_17240: hypothetical protein [K11517; EC 1.1.3.15]
  FOXG_05330: hypothetical protein [K12663; EC 5.3.3.21]
  FOXG_00645: 2,4-dienoyl-CoA reductase (NADPH2) [K13237; EC 1.3.1.124]
  FOXG_07379: enoyl-CoA hydratase [K13239; EC 5.3.3.8]
  FOXG_09341: hypothetical protein [K13239; EC 5.3.3.8]
  FOXG_02193: hypothetical protein [K13299; EC 2.5.1.18]
  FOXG_09292: peroxisomal biogenesis factor 6 [K13339; EC 3.6.4.-]
  FOXG_00217: hypothetical protein [K13342]
  FOXG_00985: hypothetical protein [K13344]
  FOXG_08300: hypothetical protein [K13345]
  FOXG_01730: hypothetical protein [K13346; EC 2.3.2.27]
  FOXG_05581: hypothetical protein [K13347]
  FOXG_09833: hypothetical protein [K13348]
  FOXG_00424: hypothetical protein [K13350]
  FOXG_17541: hypothetical protein [K13356; EC 1.2.1.84]
  FOXG_07718: ATP-binding cassette, subfamily D (ALD), member 2 [K15628; EC 7.6.2.4]
  FOXG_11187: hypothetical protein [K15628; EC 7.6.2.4]
